# Carbon fixation in photosynthetic organisms - Arcobacter iocasae
KEGG pathway aie00710
Organism: Arcobacter iocasae (Prokaryotes > Bacteria > Campylobacterota > Arcobacter)
Projected from a reference pathway through KEGG orthologs, so not all of it need apply to this organism.
Only part of this genome's gene assignments is listed here.
Class: Metabolism > Energy metabolism

## Reductive pentose phosphate cycle (Calvin cycle) (module M00165, partly present)
Step 1: CO2 + D-Ribulose 1,5-bisphosphate => 3-Phospho-D-glycerate. Reaction R00024.
Step 2: 3-Phospho-D-glycerate => 3-Phospho-D-glyceroyl phosphate. Reaction R01512.
Step 3: 3-Phospho-D-glyceroyl phosphate => D-Glyceraldehyde 3-phosphate. D-Glyceraldehyde 3-phosphate + Orthophosphate + NAD+ <=> 3-Phospho-D-glyceroyl phosphate + NADH + H+ (R01061, EC 1.2.1.12). Catalysed by glyceraldehyde 3-phosphate dehydrogenase (phosphorylating): gap (LXN10_08640).
Step 4: D-Glyceraldehyde 3-phosphate <=> Glycerone phosphate (R01015, EC 5.3.1.1). Catalysed by triosephosphate isomerase (TIM): LXN10_08650.
Step 5: D-Glyceraldehyde 3-phosphate + Glycerone phosphate => D-Fructose 1,6-bisphosphate. D-Fructose 1,6-bisphosphate <=> Glycerone phosphate + D-Glyceraldehyde 3-phosphate (R01068, EC 4.1.2.13). Catalysed by fructose-bisphosphate aldolase, class II: fbaA (LXN10_09640).
Step 6: D-Fructose 1,6-bisphosphate => D-Fructose 6-phosphate. Reaction R00762.
Step 7: D-Fructose 6-phosphate + D-Glyceraldehyde 3-phosphate <=> D-Erythrose 4-phosphate + D-Xylulose 5-phosphate (R01067, EC 2.2.1.1). Catalysed by transketolase: tkt (LXN10_03300).
Step 8: D-Erythrose 4-phosphate + Glycerone phosphate => Sedoheptulose 1,7-bisphosphate. Sedoheptulose 1,7-bisphosphate <=> Glycerone phosphate + D-Erythrose 4-phosphate (R01829, EC 4.1.2.13). Catalysed by fructose-bisphosphate aldolase, class II: fbaA.
Step 9: From the product of step 7: D-Erythrose 4-phosphate + D-Fructose 6-phosphate => Sedoheptulose 7-phosphate + D-Glyceraldehyde 3-phosphate. Reaction R08575.
Step 10: From the product of step 8: Sedoheptulose 1,7-bisphosphate => Sedoheptulose 7-phosphate. Reaction R01845.
Step 11: Sedoheptulose 7-phosphate + D-Glyceraldehyde 3-phosphate <=> D-Ribose 5-phosphate + D-Xylulose 5-phosphate (R01641, EC 2.2.1.1). Catalysed by transketolase: tkt.
Step 12: D-Ribose 5-phosphate <=> D-Ribulose 5-phosphate (R01056, EC 5.3.1.6). Catalysed by ribose 5-phosphate isomerase B: rpiB (LXN10_11105).
Step 13: From the product of step 11: D-Xylulose 5-phosphate => D-Ribulose 5-phosphate. D-Ribulose 5-phosphate <=> D-Xylulose 5-phosphate (R01529, EC 5.1.3.1). Catalysed by ribulose-phosphate 3-epimerase: rpe (LXN10_01445).
Step 14: D-Ribulose 5-phosphate => D-Ribulose 1,5-bisphosphate. Reaction R01523.

## Further reactions
Oxaloacetate => (S)-Malate. (S)-Malate + NAD+ <=> Oxaloacetate + NADH + H+ (R00342, EC 1.1.1.37). Catalysed by malate dehydrogenase: mdh (LXN10_00300).
Oxaloacetate => Phosphoenolpyruvate. ATP + Oxaloacetate <=> ADP + Phosphoenolpyruvate + CO2 (R00341, EC 4.1.1.49). Catalysed by phosphoenolpyruvate carboxykinase (ATP): pckA (LXN10_14965).
